A KEGG organism pathway
Organism: Staphylococcus aureus subsp. aureus Newman (Prokaryotes > Bacteria > Bacilli > Staphylococcus)
Projected from a reference pathway through KEGG orthologs, so not all of it need apply to this organism.

## Reactions
1D-myo-Inositol 3-phosphate => myo-Inositol. 1D-myo-Inositol 3-phosphate + H2O <=> myo-Inositol + Orthophosphate (R01187, EC 3.1.3.25). Catalysed by myo-inositol-1(or 4)-monophosphatase: NWMN_0973, NWMN_2212.
1-Phosphatidyl-D-myo-inositol => Inositol 1-phosphate. 1-Phosphatidyl-D-myo-inositol + H2O <=> Inositol 1-phosphate + 1,2-Diacyl-sn-glycerol (R03332, EC 3.1.4.3, 4.6.1.13). Catalysed by phospholipase C: NWMN_1926; 1-phosphatidylinositol phosphodiesterase: NWMN_0041.
Inositol 1-phosphate => myo-Inositol. Inositol 1-phosphate + H2O <=> myo-Inositol + Orthophosphate (R01185, EC 3.1.3.25). Catalysed by myo-inositol-1(or 4)-monophosphatase: NWMN_0973, NWMN_2212.
Glycerone phosphate => D-Glyceraldehyde 3-phosphate. D-Glyceraldehyde 3-phosphate <=> Glycerone phosphate (R01015, EC 5.3.1.1). Catalysed by triosephosphate isomerase (TIM): tpi (NWMN_0743).
myo-Inositol 4-phosphate => myo-Inositol. myo-Inositol 4-phosphate + H2O <=> myo-Inositol + Orthophosphate (R01186, EC 3.1.3.25). Catalysed by myo-inositol-1(or 4)-monophosphatase: NWMN_0973, NWMN_2212.

The pathway described above: Inositol phosphate metabolism - Staphylococcus aureus subsp. aureus Newman
KEGG pathway sae00562
Class: Metabolism > Carbohydrate metabolism
